Organism: Tetragenococcus muriaticus 3MR10-3. Proteins placed by automatic annotation (unreviewed entries).

Sub-pathway: D-fructose 6-phosphate from N-acetylneuraminate
Step 3 of 5: N-acylglucosamine-6-phosphate 2-epimerase (EC 5.1.3.9). Genes: nanE (TMU3MR103_1775, A0A091BYV8)
  an N-acyl-D-glucosamine 6-phosphate = an N-acyl-D-mannosamine 6-phosphate [RHEA:23932]
Step 5 of 5: glucosamine-6-phosphate deaminase (EC 3.5.99.6). Genes: nagB (TMU3MR103_0336, A0A091CE41)
  alpha-D-glucosamine 6-phosphate + H2O = beta-D-fructose 6-phosphate + NH4(+) [RHEA:12172]

Pathway: N-acetylneuraminate degradation (amino-sugar metabolism) in Tetragenococcus muriaticus 3MR10-3.
